A KEGG organism pathway
Organism: Campylobacter corcagiensis (Prokaryotes > Bacteria > Campylobacterota > Campylobacter)
Projected from a reference pathway through KEGG orthologs, so not all of it need apply to this organism.

Genes
- CCORG_1369: type I secretion system membrane fusion protein, HlyD family [K11003]
- CCORG_0835: type II secretion system protein D [K02453]
- CCORG_0336: type II secretion system protein D [K02453]
- ctsF (CCORG_0754): transformation system, membrane protein CtsF [K02455]
- CCORG_0997: type II secretion/transformation system, G protein [K02456]
- CCORG_1116: putative type II secretion system protein [K02456]
- CCORG_0167: putative type II secretion system protein [K02456]
- secD (CCORG_1149): protein-export membrane protein SecD [K03072]
- secF (CCORG_1148): protein-export membrane protein SecF [K03074]
- secE (CCORG_0396): preprotein translocase SecYEG, SecE subunit [K03073]
- secG (CCORG_1663): preprotein translocase SecYEG, SecG subunit [K03075]
- secY (CCORG_1624): preprotein translocase SecYEG, SecY subunit [K03076]
- yajC (CCORG_1150): preprotein translocase subunit YajC [K03210]
- oxaA (CCORG_1243): membrane protein insertase, YidC/Oxa1 family [K03217]
- secA (CCORG_1190): preprotein translocase, SecA subunit [K03070; EC 7.4.2.8]
- ftsY (CCORG_1298): cell division protein FtsY [K03110]
- ffh (CCORG_0532): signal recognition particle protein [K03106; EC 3.6.5.4]
- CCORG_0376: twin arginine translocation system, TatA/E family protein [K03116]
- tatB (CCORG_1043): twin arginine translocation system, TatB protein [K03117]
- tatC (CCORG_1044): twin arginine translocation system, TatC protein [K03118]
- CCORG_0348: hypothetical protein [K03194]
- CCORG_1346: P-type type IV conjugative transfer system ATPase TrbB/VirB11 [K03196; EC 7.4.2.8]
- CCORG_1344: P-type type IV conjugative transfer system coupling protein TraG/VirD4 [K03205; EC 7.4.2.8]

The pathway described above: Bacterial secretion system - Campylobacter corcagiensis
KEGG pathway ccor03070
Class: Environmental Information Processing > Membrane transport

Gram-negative bacteria secrete a wide range of proteins whose functions include biogenesis of organelles, such as pilli and flagella, nutrient acquisition, virulence, and efflux of drugs and other toxins. Six distinct secretion systems have been shown to mediate protein export through the inner and outer membranes of Gram-negative bacteria. These pathways are highly conserved throughout the Gram-negative bacterial species. In Gram-positive bacteria, secreted proteins are commonly translocated across the single membrane by the Sec pathway or the two-arginine (Tat) pathway.
